Organism: Homo sapiens

Components:
1. URM1 (Ubiquitin-related modifier 1, UniProt Q9BTM9)
2. POLM (DNA-directed DNA/RNA polymerase mu, UniProt Q9NP87)

hu.MAP: huMAP3_05395.1
Evidence: machine learning method evidence used in automatic assertion (ECO:0008004)

Complex: Predicted complex POLM-URM1
Complex Portal accession: CPX-11083